# Pertussis - Macaca mulatta (rhesus monkey)
KEGG pathway mcc05133
Organism: Macaca mulatta (rhesus monkey) (Eukaryotes > Animals > Mammals > Primates)
Projected from a reference pathway through KEGG orthologs, so not all of it need apply to this organism.
Class: Human Diseases > Infectious disease: bacterial

Pertussis, also known as whooping cough, is an acute respiratory infectious disease caused by a bacteria called Bordetella Pertussis. The characteristic symptoms are paroxysmal cough, inspiratory wheezing and post-tussive vomiting. Following the inhalation of respiratory secretions from an infected individual, bacteria enter the upper respiratory tract and adhere to epithelial cells. Several adhesion factors have been implicated: the filamentous hemagglutinin (FHA), fimbriae, and pertactin (Prn). Pertussis toxin (Ptx) and adenylate cyclase toxin (ACT) have been identified so far as major protein toxins of B. pertussis. PTX is a hexameric AB5-type exotoxin. Catalytic A subunit catalyzes the ADP-ribosylation of the Gi subunits of the heterotrimeric G protein, then inhibits multiple downstream pathways. ACT is able to penetrate the cytoplasmic membrane of host cells and becomes activated through the cleavage and the binding of calmodulin (CaM). Activated ACT converts ATP to cyclic AMP and subverts cellular signaling pathways.

Interactions and regulation (reference wiring, genes placed by orthology):
  Key: -> activation, -| inhibition, => induced expression, =| repressed expression, --- binding, -+- dissociation, ..> indirect effect, -/- lost interaction, ... state change.
  ATP is linked to RHOA (relation type not given)
  RHOA -> CFL2/CFL1/107000212 [CFL] (indirect effect)
  Potassium cation is linked to the complex of 100426388 [CASP1]/706568 [CASP1] + NLRP3 + PYCARD (relation type not given)
  the complex of 100426388 [CASP1]/706568 [CASP1] + NLRP3 + PYCARD -> IL1B
  3',5'-Cyclic AMP is linked to MAPK12 group (MAPK12, MAPK11, MAPK14, MAPK13) and MAPK1/MAPK3 (relation type not given)
  MAPK12 group -> FOS/JUN (phosphorylation)
  MAPK1/MAPK3 -> FOS/JUN (phosphorylation)
  SERPING1 -| the complex of C1R/722144 [C1R] + C1S + C1QA/C1QB/C1QC
  the complex of C1R/722144 [C1R] + C1S + C1QA/C1QB/C1QC -> the complex of C4B/721200 [C4] + C2
  the complex of C4B/721200 [C4] + C2 -> C3; C5 (indirect effect)
  ZP3R/C4BPA/C4BPB -| C4B/721200 [C4]
  IRF1 => IL12A/IL12B
  IRF8 => IL12A/IL12B
  TLR4 -> the complex of MYD88 + TIRAP; TICAM2
  TLR4 -> MAPK1/MAPK3; GNAI3/GNAI2/GNAI1 (phosphorylation, indirect effect)
  TICAM2 -> TICAM1
  TICAM1 -> IRF3 (indirect effect)
  GNAI3/GNAI2/GNAI1 -> MAPK12 group; MAPK10/MAPK8/MAPK9; MAPK1/MAPK3 (phosphorylation, indirect effect)
  MAPK10/MAPK8/MAPK9 -> FOS/JUN (phosphorylation)
  MYD88 -> the complex of IRAK1 + IRAK4
  the complex of IRAK1 + IRAK4 -> TRAF6
  TRAF6 -> MAPK12 group; MAPK10/MAPK8/MAPK9 (phosphorylation, indirect effect)
  TRAF6 -> NFKB1/RELA (indirect effect)
  NOD1 -> IL1A/IL1B (indirect effect)
  IL1A/IL1B -> NOS2/114673005 [NOS2] (indirect effect)

Genes:
  C1R (722133): complement C1r subcomponent isoform X2 [K01330; EC 3.4.21.41]
  722144: LOW QUALITY PROTEIN: complement C1r subcomponent-like [K01330; EC 3.4.21.41]
  C1S (714589): complement C1s subcomponent [K01331; EC 3.4.21.42]
  C2 (106997899): complement C2 isoform X1 [K01332; EC 3.4.21.43]
  100426388: LOW QUALITY PROTEIN: caspase-1-like [K01370; EC 3.4.22.36]
  706568: caspase-1 [K01370; EC 3.4.22.36]
  CALML4 (693753): LOW QUALITY PROTEIN: calmodulin-like protein 4 [K02183]
  CALM1 (698552): calmodulin-1 isoform X1 [K02183]
  CALML6 (703514): calmodulin-like protein 6 isoform X1 [K02183]
  706351: calmodulin-like [K02183]
  CALML5 (712159): calmodulin-like protein 5 [K02183]
  CALM2 (715270): calmodulin-2 [K02183]
  CALM3 (716584): calmodulin-3 isoform X1 [K02183]
  717686: calmodulin [K02183]
  CALML3 (722513): calmodulin-like protein 3 [K02183]
  CASP3 (694473): caspase-3 [K02187; EC 3.4.22.56]
  NFKB1 (710324): nuclear factor NF-kappa-B p105 subunit [K02580]
  TNF (715467): tumor necrosis factor [K03156]
  TRAF6 (716907): TNF receptor-associated factor 6 [K03175; EC 2.3.2.27]
  C1QA (708477): complement C1q subcomponent subunit A [K03986]
  C1QB (718307): complement C1q subcomponent subunit B [K03987]
  C1QC (708589): complement C1q subcomponent subunit C precursor [K03988]
  721200: LOW QUALITY PROTEIN: complement C4-A [K03989]
  C4B (723314): LOW QUALITY PROTEIN: complement C4-B-like [K03989]
  C3 (703613): complement C3 [K03990]
  C5 (700467): complement C5 isoform X1 [K03994]
  SERPING1 (703928): plasma protease C1 inhibitor [K04001]
  ZP3R (114680255): complement component 4 binding protein alpha [K04002]
  C4BPA (693382): complement component 4 binding protein alpha [K04002]
  C4BPB (693636): complement component 4 binding protein beta [K04003]
  MAPK1 (698569): mitogen-activated protein kinase 1 [K04371; EC 2.7.11.24]
  MAPK3 (708938): mitogen-activated protein kinase 3 isoform X1 [K04371; EC 2.7.11.24]
  FOS (702077): proto-oncogene c-Fos [K04379]
  IL1A (700193): interleukin-1 alpha precursor [K04383]
  CD14 (697482): monocyte differentiation antigen CD14 precursor [K04391]
  CASP7 (697633): caspase-7 isoform X1 [K04397; EC 3.4.22.60]
  MAPK10 (699736): mitogen-activated protein kinase 10 isoform 1 [K04440; EC 2.7.11.24]
  MAPK8 (711115): mitogen-activated protein kinase 8 isoform X1 [K04440; EC 2.7.11.24]
  MAPK9 (715782): mitogen-activated protein kinase 9 isoform X2 [K04440; EC 2.7.11.24]
  MAPK12 (715745): mitogen-activated protein kinase 12 isoform X1 [K04441; EC 2.7.11.24]
  MAPK11 (715794): mitogen-activated protein kinase 11 [K04441; EC 2.7.11.24]
  MAPK14 (718976): mitogen-activated protein kinase 14 isoform X1 [K04441; EC 2.7.11.24]
  MAPK13 (719085): mitogen-activated protein kinase 13 isoform X1 [K04441; EC 2.7.11.24]
  JUN (716452): transcription factor AP-1 [K04448]
  RHOA (706455): transforming protein RhoA [K04513]
  IL1B (704701): interleukin-1 beta precursor [K04519]
  GNAI3 (699310): guanine nucleotide-binding protein G(k) subunit alpha [K04630]
  GNAI2 (703780): guanine nucleotide-binding protein G(i) subunit alpha-2 [K04630]
  GNAI1 (708940): guanine nucleotide-binding protein G(i) subunit alpha-1 isoform X1 [K04630]
  MYD88 (696494): myeloid differentiation primary response protein MyD88 [K04729]
  IRAK1 (699919): interleukin-1 receptor-associated kinase 1 [K04730; EC 2.7.11.1]
  IRAK4 (700568): interleukin-1 receptor-associated kinase 4 [K04733; EC 2.7.11.1]
  RELA (715919): transcription factor p65 isoform X1 [K04735]
  LY96 (696778): lymphocyte antigen 96 precursor [K05400]
  TIRAP (714377): toll/interleukin-1 receptor domain-containing adapter protein [K05403]
  IL6 (705819): interleukin-6 precursor [K05405]
  IL12A (703205): interleukin-12 subunit alpha [K05406]
  TICAM2 (100426353): TIR domain-containing adapter molecule 2 [K05409]
  IRF3 (718970): interferon regulatory factor 3 [K05411]
  IL12B (694747): interleukin-12 subunit beta precursor [K05425]
  IL23A (712627): interleukin-23 subunit alpha precursor [K05426]
  IL10 (694931): interleukin-10 precursor [K05443]
  701946: C-X-C motif chemokine 5 [K05506]
  703222: C-X-C motif chemokine 5 [K05506]
  CXCL6 (704133): C-X-C motif chemokine 6 [K05506]
  ITGB1 (574312): integrin beta-1 isoform X1 [K05719]
  107000212: cofilin-1-like [K05765]
  CFL2 (693875): cofilin-2 [K05765]
  CFL1 (721882): cofilin-1 [K05765]
  TICAM1 (574294): TIR domain-containing adapter molecule 1 [K05842]
  ITGAM (714832): integrin alpha-M isoform X3 [K06461]
  ITGB2 (710577): integrin beta-2 isoform X1 [K06464]
  ITGA5 (574315): integrin alpha-5 [K06484]
  NOD1 (695655): nucleotide-binding oligomerization domain-containing protein 1 isoform X1 [K08727]
  IRF1 (707788): interferon regulatory factor 1 [K09444]
  CXCL8 (613028): interleukin-8 precursor [K10030]
  SFTPA1 (574108): pulmonary surfactant-associated protein A precursor [K10067]
  SFTPA2 (701715): pulmonary surfactant-associated protein A isoform X1 [K10067]
  708070: pulmonary surfactant-associated protein A-like [K10067]
  IRF8 (693933): interferon regulatory factor 8 [K10155]
  TLR4 (574360): toll-like receptor 4 precursor [K10160]
  PYCARD (713563): apoptosis-associated speck-like protein containing a CARD [K12799]
  NLRP3 (701278): NACHT, LRR and PYD domains-containing protein 3 [K12800]
  114673005: LOW QUALITY PROTEIN: nitric oxide synthase, inducible-like [K13241; EC 1.14.13.39]
  NOS2 (706921): nitric oxide synthase, inducible [K13241; EC 1.14.13.39]
